One subsystem of EMBL GEMs Levyella massiliensis 9403326, a genome-scale metabolic model of Levyella massiliensis 9403326: 58 reactions and 39 genes.
The model file names no subsystems; reactions are grouped by the subsystem or pathway that their identifiers have in BiGG, VMH, KEGG or MetaCyc, so a group may be only a fragment of its pathway.

- H+ [extracellular space] + 2-Phosphoglycolate [extracellular space] <-> 2-Phosphoglycolate [cytosol] + H+ [cytosol]. 2 Phosphoglycolate transport inout via proton symport, no gene assigned.
- ATP [cytosol] + H2O [cytosol] + Butanesulfonate [extracellular space] -> ADP [cytosol] + H+ [cytosol] + Phosphate [cytosol] + Butanesulfonate [cytosol]. Butanesulfonate transport via ABC system, no gene assigned.
- Calcium [cytosol] + H+ [extracellular space] <-> H+ [cytosol] + Calcium [extracellular space]. Calcium transport inout via proton antiporter, no gene assigned.
- ATP [cytosol] + Cadmium [cytosol] + H2O [cytosol] -> ADP [cytosol] + H+ [cytosol] + Phosphate [cytosol] + Cadmium [extracellular space]. Cadmium transport out via ABC system (EC 3.6.3.46), encoded by WP_019189339.1 or WP_040942491.1.
- CMP [extracellular space] + H+ [extracellular space] <-> CMP [cytosol] + H+ [cytosol]. CMP transport inout via proton symport, no gene assigned.
- ATP [cytosol] + H2O [cytosol] + Co2+ [extracellular space] -> ADP [cytosol] + Co2+ [cytosol] + H+ [cytosol] + Phosphate [cytosol]. Cobalt transport via ABC system, encoded by WP_019190244.1 and WP_019190245.1 and WP_019190246.1.
- Coenzyme A [extracellular space] <-> Coenzyme A [cytosol]. COAt, no gene assigned.
- Cytosine [extracellular space] + H+ [extracellular space] -> Cytosine [cytosol] + H+ [cytosol]. Cytosine transport in via proton symport, no gene assigned.
- ATP [cytosol] + H2O [cytosol] + L-Cystathionine [extracellular space] -> ADP [cytosol] + L-Cystathionine [cytosol] + H+ [cytosol] + Phosphate [cytosol]. L cystine transport via ABC system, no gene assigned.
- D-Alanine [extracellular space] + H+ [extracellular space] <-> D-Alanine [cytosol] + H+ [cytosol]. D-alanine transport via proton symport, encoded by WP_019189775.1.
- Dodecanoate (n-C12:0) [periplasm] + H+ [periplasm] -> Dodecanoate (n-C12:0) [cytosol] + H+ [cytosol]. Dodecanoate transport via proton symport, no gene assigned.
- ATP [cytosol] + H2O [cytosol] + Cys-Gly [extracellular space] -> ADP [cytosol] + Cys-Gly [cytosol] + H+ [cytosol] + Phosphate [cytosol]. Dipeptide transport via ABC system  cgly, encoded by WP_019190517.1 and WP_019190518.1 and WP_019190519.1 and WP_019190520.1.
- DTMP [extracellular space] + H+ [extracellular space] <-> DTMP [cytosol] + H+ [cytosol]. DTMP transport inout via proton symport, no gene assigned.
- ATP [cytosol] + H2O [cytosol] + Fe2+ [extracellular space] -> ADP [cytosol] + Fe2+ [cytosol] + H+ [cytosol] + Phosphate [cytosol]. Iron (II) transport via ABC system, encoded by WP_019189653.1 or WP_019189715.1 or WP_019190217.1 or (WP_019189715.1 and WP_040942680.1).
- H+ [extracellular space] + Folate [extracellular space] <-> H+ [cytosol] + Folate [cytosol]. Folate transport via proton simport, no gene assigned.
- ATP [cytosol] + H2O [cytosol] + D-Galactose [extracellular space] -> ADP [cytosol] + D-Galactose [cytosol] + H+ [cytosol] + Phosphate [cytosol]. D-galactose transport via ABC system (EC 3.6.3.17), encoded by WP_019189722.1 or (WP_019189720.1 and WP_019189722.1 and WP_040942522.1).
- Phosphoenolpyruvate [cytosol] + Galactitol [extracellular space] -> Galactitol 1-phosphate [cytosol] + Pyruvate [cytosol]. Galactitol transport via PEP:Pyr PTS, no gene assigned.
- D-Gluconate [extracellular space] + H+ [extracellular space] <-> D-Gluconate [cytosol] + H+ [cytosol]. D-gluconate transport via proton symport, reversible, encoded by WP_019190460.1.
- D-Glucuronate [extracellular space] + H+ [extracellular space] <-> D-Glucuronate [cytosol] + H+ [cytosol]. D-glucuronate transport via proton symport, reversible, no gene assigned.
- ATP [cytosol] + H2O [cytosol] + L-Glutamate [extracellular space] -> ADP [cytosol] + L-Glutamate [cytosol] + H+ [cytosol] + Phosphate [cytosol]. L-glutamate transport via ABC system (EC 3.6.3.21), encoded by WP_019190284.1 and WP_019190285.1.
- L-Glutamate [extracellular space] + H+ [extracellular space] <-> L-Glutamate [cytosol] + H+ [cytosol]. L glutamate transport via proton symport  reversible, encoded by WP_019189431.1 or WP_019190429.1.
- L-Glutamate [extracellular space] + Sodium [extracellular space] -> L-Glutamate [cytosol] + Sodium [cytosol]. Na+/glutamate symport, encoded by WP_019190429.1.
- GMP [extracellular space] + H+ [extracellular space] <-> GMP [cytosol] + H+ [cytosol]. GMP transport inout via proton symport, no gene assigned.
- H+ [periplasm] + Hexadecanoate (n-C16:0) [periplasm] -> H+ [cytosol] + Hexadecanoate (n-C16:0) [cytosol]. Hexadecanoate transport via proton symport, no gene assigned.
- H+ [extracellular space] + L-Histidine [extracellular space] <-> H+ [cytosol] + L-Histidine [cytosol]. L histidine reversible transport via proton symport, no gene assigned.
- Indole 3 acetaldehyde [cytosol] <-> Indole 3 acetaldehyde [extracellular space]. Indoleacetaldehyde transport  extracellular, no gene assigned.
- H+ [extracellular space] + L-Isoleucine [extracellular space] <-> H+ [cytosol] + L-Isoleucine [cytosol]. L isoleucine reversible transport via proton symport, encoded by WP_019190071.1 or WP_040942679.1.
- H+ [extracellular space] + L-Leucine [extracellular space] <-> H+ [cytosol] + L-Leucine [cytosol]. L leucine reversible transport via proton symport, encoded by WP_019190071.1 or WP_040942679.1.
- L-Leucine [periplasm] + Sodium [periplasm] <-> L-Leucine [cytosol] + Sodium [cytosol]. L-leucine transport in via sodium symport, encoded by WP_019190071.1.
- L-Lactate [cytosol] + Sodium [cytosol] + 2 H+ [extracellular space] + L-Malate [extracellular space] -> 2 H+ [cytosol] + L-Malate [cytosol] + L-Lactate [extracellular space] + Sodium [extracellular space]. Malate HNa lactate antiporter, encoded by WP_019190731.1.
- ATP [cytosol] + H2O [cytosol] + Maltotriose [extracellular space] -> ADP [cytosol] + H+ [cytosol] + Maltotriose [cytosol] + Phosphate [cytosol]. Maltotriose transport via ABC system (EC 3.6.3), no gene assigned.
- H+ [extracellular space] + D-Mannose 1-phosphate [extracellular space] <-> H+ [cytosol] + D-Mannose 1-phosphate [cytosol]. MAN1P transport inout via proton symport, no gene assigned.
- H+ [extracellular space] + D-Mannose 6-phosphate [extracellular space] <-> H+ [cytosol] + D-Mannose 6-phosphate [cytosol]. MAN6P transport inout via proton symport, no gene assigned.
- ATP [cytosol] + H2O [cytosol] + L-Methionine [extracellular space] -> ADP [cytosol] + H+ [cytosol] + L-Methionine [cytosol] + Phosphate [cytosol]. L-methionine transport via ABC system, encoded by WP_019189740.1 and WP_019189741.1 and WP_019189742.1.
- Magnesium [extracellular space] -> Magnesium [cytosol]. Magnesium transport in/out via permease (no H+), encoded by WP_019189765.1 or WP_019190283.1.
- H+ [periplasm] + Undecaprenyl diphosphate galactose-rhamnose-mannose-abequose-acetyl [cytosol] -> H+ [cytosol] + Undecaprenyl diphosphate galactose-rhamnose-mannose-abequose-acetyl [periplasm]. O-antigen unit (O5) translocase, no gene assigned.
- Undecaprenyl diphosphate galactose-rhamnose-mannose-abequose-acetyl [periplasm] -> Undecaprenyl diphosphate galactose-rhamnose-mannose-abequose-acetyl [extracellular space]. O-antigen unit (O5) translocase, no gene assigned.
- H+ [extracellular space] + Octadecanoate (n-C18:0) [extracellular space] -> H+ [cytosol] + Octadecanoate (n-C18:0) [cytosol]. Octadecanoate transport via proton symport, no gene assigned.
- H+ [periplasm] + Octadecanoate (n-C18:0) [periplasm] -> H+ [cytosol] + Octadecanoate (n-C18:0) [cytosol]. Octadecanoate transport via proton symport, no gene assigned.
- H+ [periplasm] + Octadecenoate (n-C18:1) [periplasm] -> H+ [cytosol] + Octadecenoate (n-C18:1) [cytosol]. Octadecenoate transport via proton symport, no gene assigned.
- H+ [extracellular space] + L-Phenylalanine [extracellular space] <-> H+ [cytosol] + L-Phenylalanine [cytosol]. L phenylalanine reversible transport via proton symport, no gene assigned.
- ATP [cytosol] + H2O [cytosol] + Phosphate [extracellular space] -> ADP [cytosol] + H+ [cytosol] + 2 Phosphate [cytosol]. Phosphate transport via ABC system (EC 3.6.3.27), encoded by WP_019189425.1.
- 3 Sodium [extracellular space] + Phosphate [extracellular space] -> 3 Sodium [cytosol] + Phosphate [cytosol]. Phosphate transport in/out via three Na+ symporter, encoded by WP_019189452.1.
- ATP [cytosol] + H2O [cytosol] + D-Ribose [cytosol] -> ADP [cytosol] + H+ [cytosol] + Phosphate [cytosol] + D-Ribose [extracellular space]. D ribose transport out via ABC system, no gene assigned.
- H+ [extracellular space] + Riboflavin [extracellular space] -> H+ [cytosol] + Riboflavin [cytosol]. Riboflavin transport in via proton symport, encoded by WP_019189519.1.
- H+ [extracellular space] + L-Serine [extracellular space] <-> H+ [cytosol] + L-Serine [cytosol]. L serine reversible transport via proton symport, no gene assigned.
- ATP [cytosol] + H2O [cytosol] + Spermidine [extracellular space] -> ADP [cytosol] + H+ [cytosol] + Phosphate [cytosol] + Spermidine [cytosol]. Spermidine transport via ABC system (EC 3.6.3.31), encoded by WP_019189592.1 and WP_019189593.1 and WP_019189594.1 and WP_084765312.1.
- Sulfur [extracellular space] <-> Sulfur [cytosol]. Sulfur diffusion, spontaneous (no gene).
- ATP [cytosol] + H2O [cytosol] + Sulfate [extracellular space] -> ADP [cytosol] + H+ [cytosol] + Phosphate [cytosol] + Sulfate [cytosol]. Sulfate transport via ABC system (EC 3.6.3.25), no gene assigned.
- Succinate [cytosol] + L-tartrate [extracellular space] <-> L-tartrate [cytosol] + Succinate [extracellular space]. Tartrate/succinate antiporter, no gene assigned.
- H+ [periplasm] + Tetradecanoate (n-C14:0) [periplasm] -> H+ [cytosol] + Tetradecanoate (n-C14:0) [cytosol]. Tetradecanoate transport via proton symport, no gene assigned.
- H+ [extracellular space] + Uracil [extracellular space] -> H+ [cytosol] + Uracil [cytosol]. Uracil transport in via proton symport, no gene assigned.
- H+ [extracellular space] + L-Valine [extracellular space] <-> H+ [cytosol] + L-Valine [cytosol]. L valine reversible transport via proton symport, encoded by WP_019190071.1 or WP_040942679.1.
- ATP [cytosol] + H2O [cytosol] + Zinc [extracellular space] -> ADP [cytosol] + H+ [cytosol] + Phosphate [cytosol] + Zinc [cytosol]. Zinc transport via ABC system (EC 3.6.3.5), no gene assigned.
- ATP [cytosol] + H2O [cytosol] + Cu2+ [extracellular space] -> ADP [cytosol] + Cu2+ [cytosol] + H+ [cytosol] + Phosphate [cytosol]. Copper transport via ABC system (EC 3.6.3.4), no gene assigned.
- ATP [cytosol] + Cu2+ [cytosol] + H2O [cytosol] -> ADP [cytosol] + H+ [cytosol] + Phosphate [cytosol] + Cu2+ [extracellular space]. Copper export via ATPase (EC 3.6.3.4), encoded by WP_019189758.1.
- H+ [extracellular space] + Nitrite [extracellular space] <-> H+ [cytosol] + Nitrite [cytosol]. Nitrite transport in via proton symport, reversible, encoded by WP_019190229.1.
- Nitrite [cytosol] + Nitrate [extracellular space] -> Nitrate [cytosol] + Nitrite [extracellular space]. Nitrate transport in via nitrite antiport, no gene assigned.

Genes: WP_019189339.1, WP_040942491.1, WP_019190244.1, WP_019190245.1, WP_019190246.1, WP_019189758.1, WP_019189775.1, WP_019190517.1, WP_019190518.1, WP_019190519.1, WP_019190520.1, WP_019189653.1, WP_019189715.1, WP_019190217.1, WP_040942680.1, WP_019189722.1, WP_019189720.1, WP_040942522.1, WP_019190460.1, WP_019190284.1, WP_019190285.1, WP_019189431.1, WP_019190429.1, WP_019190071.1, WP_040942679.1, WP_019190731.1, WP_019189740.1, WP_019189741.1, WP_019189742.1, WP_019189765.1, WP_019190283.1, WP_019190229.1, WP_019189425.1, WP_019189452.1, WP_019189519.1, WP_019189592.1, WP_019189593.1, WP_019189594.1, WP_084765312.1

Subsystem: Transport